# Efferocytosis - Sinorhizobium sp. CCBAU 05631
KEGG pathway sino04148
Organism: Sinorhizobium sp. CCBAU 05631 (Prokaryotes > Bacteria > Alphaproteobacteria > Sinorhizobium)
The steps and any description are KEGG's general ones. This genome's genes are matched to them by orthology.
Class: Cellular Processes > Transport and catabolism

## Genes
  SS05631_c34490: Arginase [K01476; EC 3.5.3.1]
  SS05631_c27310: Ornithine decarboxylase [K01581; EC 4.1.1.17]
  SS05631_c18300: Ubiquinol-cytochrome C reductase iron-sulfur subunit [K00411; EC 7.1.1.8]
